Organism: Pseudomonas aeruginosa
Category: Metabolite Pathway / Metabolic
Propagated by homology from SMP0001033

Reactions
1. Coenzyme A + Butyric acid + Adenosine triphosphate => Adenosine monophosphate + Butyryl-CoA; EC 6.2.1.-
2. Hydrogen Ion + an oxidized electron-transfer flavoprotein + Butyryl-CoA => Reduced electron-transfer flavoprotein + Crotonoyl-CoA; spontaneous; in Cytoplasm
3. Crotonoyl-CoA => 3-Hydroxybutyryl-CoA + Water
4. 3-Hydroxybutyryl-CoA + NAD => NADH + Hydrogen Ion + Acetoacetyl-CoA
5. Acetoacetyl-CoA + Coenzyme A => 2 Acetyl-CoA; catalysed by acetyl-CoA C-acyltransferase (fadA); EC 2.3.1.16; in Cytoplasm

Proteins
3-ketoacyl-CoA thiolase (fadA, A6V383)

Metabolites
3-Hydroxybutyryl-CoA; Acetoacetyl-CoA; Acetyl-CoA; Adenosine monophosphate; Adenosine triphosphate; Butyric acid; Butyryl-CoA; Coenzyme A; Crotonoyl-CoA; Hydrogen Ion; NAD; NADH; Reduced electron-transfer flavoprotein; Water; an oxidized electron-transfer flavoprotein

Description
Fatty acid oxidation is also known as beta-oxidation. Fatty acids are an important energy source because they are anhydrous and can be reduced. Fatty acids are good sources of energy as they yield more energy than carbohydrates. The fatty acid oxidation pathway degrades fatty acids into acetyl-CoA under anaerobic and aerobic conditions. Enzymes of this pathway can process short and long chain fatty acids. The first step in the pathway is the conversion of acyl-CoA to enoyl-CoA. The pathway continues in a cycle, each turn removing two carbon atoms from the input acyl-CoA to produce acetyl-CoA. Each turn also produces NADH.

References
PMID 10984043, PMID 17038190

Pathway: Fatty Acid Oxidation (Butanoate) (SMP0121346, PW122654)